One subsystem of Path2Models BMID000000141431, a genome-scale metabolic model of Selaginella moellendorffii: 3 reactions and 6 genes.
The model assigns no subsystems; reactions are grouped by the KEGG pathway of their KEGG reaction, so a group may be only a fragment of its pathway. Arrows are two-way because the pipeline did not curate directions.

1. 4-Maleylacetoacetate cis-trans-isomerase, EC 5.2.1.2
   4-maleylacetoacetate <-> 4-fumarylacetoacetate(2-)  (intracellular)
   Genes: LOC9651620 [SELMODRAFT_170109] or LOC9629988 [SELMODRAFT_272100]

2. 4-fumarylacetoacetate fumarylhydrolase, EC 3.7.1.2
   H2O + 4-fumarylacetoacetate(2-) <-> H(+) + acetoacetate + fumarate(2-)  (intracellular)
   Genes: LOC9650880 [SELMODRAFT_172914] or LOC9640432 [SELMODRAFT_96969]

3. Homogentisate:oxygen 1,2-oxidoreductase (decyclizing), EC 1.13.11.5
   H(+) + 4-maleylacetoacetate <-> homogentisate + dioxygen  (intracellular)
   Genes: LOC9646337 [SELMODRAFT_151052] or LOC9631387 [SELMODRAFT_267178]

Subsystem: Styrene degradation